A KEGG organism pathway
Organism: Nocardioides mesophilus (Prokaryotes > Bacteria > Actinomycetota > Nocardioides)
Projected from a reference pathway through KEGG orthologs, so not all of it need apply to this organism.

## Reactions
* 2-Oxo-2,3-dihydrofuran-5-acetate => 3-Oxoadipate. 2-Oxo-2,3-dihydrofuran-5-acetate + H2O <=> 3-Oxoadipate (R02991, EC 3.1.1.24). Catalysed by 3-oxoadipate enol-lactonase: H9L09_09815, pcaD (H9L09_11985).
* Benzene => Phenol. Benzene + Oxygen + NADH + H+ <=> Phenol + NAD+ + H2O (R10042, EC 1.14.13.244). Catalysed by phenol/toluene 2-monooxygenase (NADH) P2/A2: H9L09_04340.
* Phenol => Catechol. Phenol + Oxygen + NADH + H+ <=> Catechol + NAD+ + H2O (R10043, EC 1.14.13.244). Catalysed by phenol/toluene 2-monooxygenase (NADH) P2/A2: H9L09_04340.
* Cyclohexane-1-carboxylate => trans-4-Hydroxycyclohexanecarboxylate. Cyclohexane-1-carboxylate + 2 Reduced ferredoxin + Oxygen + 2 H+ <=> trans-4-Hydroxycyclohexanecarboxylate + 2 Oxidized ferredoxin + H2O (R13327, EC 1.14.15.40). Catalysed by 3-phenylpropionate/trans-cinnamate dioxygenase ferredoxin reductase component: H9L09_10120.
* 2-Hydroxymuconate <=> gamma-Oxalocrotonate (R03966, EC 5.3.2.6). Catalysed by 4-oxalocrotonate tautomerase: H9L09_18130.
* 3-Oxoadipyl-CoA => Succinyl-CoA + Acetyl-CoA. Succinyl-CoA + Acetyl-CoA <=> CoA + 3-Oxoadipyl-CoA (R00829, EC 2.3.1.16). Catalysed by acetyl-CoA acyltransferase: H9L09_21405.
* 2-Carboxy-2,5-dihydro-5-oxofuran-2-acetate <=> 2-Oxo-2,3-dihydrofuran-5-acetate. 2-Carboxy-2,5-dihydro-5-oxofuran-2-acetate <=> 2-Oxo-2,3-dihydrofuran-5-acetate + CO2 (R03470, EC 4.1.1.44). Catalysed by 4-carboxymuconolactone decarboxylase: H9L09_05815, H9L09_09810.
* 3-Hydroxypimeloyl-CoA => 3-Oxopimeloyl-CoA. 3-Hydroxypimeloyl-CoA + NAD+ <=> 3-Oxopimeloyl-CoA + NADH + H+ (R05305, EC 1.1.1.35). Catalysed by 3-hydroxyacyl-CoA dehydrogenase / enoyl-CoA hydratase / 3-hydroxybutyryl-CoA epimerase: H9L09_08510.
* 3-Oxopimeloyl-CoA => Glutaryl-CoA. 3-Oxopimeloyl-CoA + CoA <=> Glutaryl-CoA + Acetyl-CoA (R05586, EC 2.3.1.16). Catalysed by acetyl-CoA acyltransferase: H9L09_21405.
* Glutaryl-CoA => Crotonoyl-CoA. Glutaryl-CoA + Electron-transferring flavoprotein <=> Crotonoyl-CoA + Reduced electron-transferring flavoprotein + CO2 (R02488, EC 1.3.8.6). Catalysed by glutaryl-CoA dehydrogenase: H9L09_00165, H9L09_20535.
* Crotonoyl-CoA => (S)-3-Hydroxybutanoyl-CoA. (S)-3-Hydroxybutanoyl-CoA <=> Crotonoyl-CoA + H2O (R03026, EC 4.2.1.17). Catalysed by enoyl-CoA hydratase: H9L09_16070, H9L09_14660; 3-hydroxyacyl-CoA dehydrogenase / enoyl-CoA hydratase / 3-hydroxybutyryl-CoA epimerase: H9L09_08510.
* (S)-3-Hydroxybutanoyl-CoA => Acetoacetyl-CoA. (S)-3-Hydroxybutanoyl-CoA + NADP+ <=> Acetoacetyl-CoA + NADPH + H+ (R01976, EC 1.1.1.157). Catalysed by 3-hydroxybutyryl-CoA dehydrogenase: H9L09_15880.
* Acetoacetyl-CoA => Acetyl-CoA. 2 Acetyl-CoA <=> CoA + Acetoacetyl-CoA (R00238, EC 2.3.1.16, 2.3.1.9). Catalysed by acetyl-CoA C-acetyltransferase: H9L09_02890, H9L09_08515, H9L09_15950, H9L09_20585, H9L09_21080, H9L09_21370; acetyl-CoA acyltransferase: H9L09_21405.

This pathway is Benzoate degradation - Nocardioides mesophilus.
KEGG pathway nmes00362
Class: Metabolism > Xenobiotics biodegradation and metabolism
